Aromatic Compound degradation in Nesterenkonia alba DSM 19423
Subsystem of EMBL GEMs Nesterenkonia alba DSM 19423, a genome-scale metabolic model of Nesterenkonia alba DSM 19423. It holds 9 reactions and 1 gene.
The model file names no subsystems; reactions are grouped by the subsystem or pathway that their identifiers have in BiGG, VMH, KEGG or MetaCyc, so a group may be only a fragment of its pathway.

1. 4-hydroxybenzoate--coenzyme A ligase, EC 6.2.1.27
   4-Hydroxybenzoate + ATP + CoA => AMP + Diphosphate + 4 hydroxybenoyl CoA  (cytosol)

2. Succinyl:4-hydroxybenzoate CoA transferase
   4-Hydroxybenzoate + Succinyl-CoA <=> Succinate + 4 hydroxybenoyl CoA  (cytosol)
   Genes: WP_022872511.1

3. Benzylsuccinate CoA-transferase, EC 2.8.3.15
   Succinyl-CoA + Benzylsuccinate <=> Succinate + Benzylsuccinyl-CoA  (cytosol)

4. Succinyl:benzoate CoA transferase
   4 H+ + Succinyl-CoA + Benzoate <=> Succinate + Benzoyl-CoA  (cytosol)
   Genes: WP_022872511.1

5. Benzoylsuccinyl-CoA thiolase
   CoA + 4 H+ + O-Succinylbenzoyl-CoA <=> Succinyl-CoA + Benzoyl-CoA  (cytosol)

6. Benzylsuccinyl-CoA dehydrogenase
   FADH2 + E-Phenylitaconyl-CoA => FAD + Benzylsuccinyl-CoA  (cytosol)

7. Benzylsuccinate synthase, EC 4.1.99.11
   Fumarate + Toluene <=> Benzylsuccinate  (cytosol)

8. Phenylitaconyl-CoA hydratase, EC 4.2.1.-
   H2O + E-Phenylitaconyl-CoA <=> (Hydroxymethylphenyl)succinyl-CoA  (cytosol)

9. 2-[hydroxy(phenyl)methyl]-succinyl-CoA dehydrogenase
   NAD+ + (Hydroxymethylphenyl)succinyl-CoA <=> H+ + NADH + O-Succinylbenzoyl-CoA  (cytosol)